Organism: Abyssibius alkaniclasticus 960558, genome GCF_020447305.1 (Alphaproteobacteria); 6 of 8 orthologous groups of one pathway present.

- MET3, Sulfate adenylyltransferase small subunit (COG2046; EC 2.7.7.4): LGT41_RS01535 (WP_274128242.1, 568 aa)
- CysC, Adenylylsulfate kinase (COG0529; EC 2.7.1.25): LGT41_RS01535 (WP_274128242.1, 568 aa)
- CysH, Phosphoadenylyl sulfate (PAPS) reductase (COG0175; EC 1.8.4.8): LGT41_RS04660 (WP_274128914.1, 242 aa)
- CysI, Sulfite reductase beta subunit (hemoprotein) (COG0155; EC 1.8.1.2): LGT41_RS04655 (WP_274128913.1, 555 aa)
- CysE, Serine acetyltransferase (COG1045; EC 2.3.1.30): LGT41_RS14100 (WP_274127547.1, 266 aa)
- CysK, Cysteine synthase (COG0031; EC 2.5.1.47): LGT41_RS04860 (WP_274128965.1, 317 aa), LGT41_RS09765 (WP_274126694.1, 346 aa)
Not found in this genome: CysN (COG2895), CysJ (COG0369)

Pathway or system: Cysteine biosynthesis.
